L-methionine biosynthesis via de novo pathway in Metapseudomonas resinovorans NBRC 106553

Class: Amino-acid biosynthesis. Proteins placed by automatic annotation (unreviewed entries).

Sub-pathway: L-homoserine from L-aspartate
Step 1 of 3: aspartate kinase (EC 2.7.2.4). Genes: lysC (PCA10_42330, S6AMA2)
  L-aspartate + ATP = 4-phospho-L-aspartate + ADP [RHEA:23776]
Step 2 of 3: aspartate-semialdehyde dehydrogenase (EC 1.2.1.11). Genes: asd (PCA10_20100, S6AE13)
  L-aspartate 4-semialdehyde + phosphate + NADP(+) = 4-phospho-L-aspartate + NADPH + H(+) [RHEA:24284]
Step 3 of 3: homoserine dehydrogenase (EC 1.1.1.3). Genes: hom (PCA10_46210, S6AVQ3)
  L-homoserine + NAD(+) = L-aspartate 4-semialdehyde + NADH + H(+) [RHEA:15757]

Sub-pathway: O-succinyl-L-homoserine from L-homoserine
Step 1 of 1: homoserine O-succinyltransferase (EC 2.3.1.46). Genes: metX (PCA10_02840, S6AQF8)
  L-homoserine + succinyl-CoA = O-succinyl-L-homoserine + CoA [RHEA:22008]

Sub-pathway: L-homocysteine from O-succinyl-L-homoserine
Step 1 of 1. Genes: metZ (PCA10_20200, S6AE19)
  O-succinyl-L-homoserine + hydrogen sulfide = L-homocysteine + succinate [RHEA:27826]

Sub-pathway: L-methionine from L-homocysteine (MetE route)
Step 1 of 1: 5-methyltetrahydropteroyltriglutamate--homocysteine S-methyltransferase (EC 2.1.1.14). Genes: metE (PCA10_43510, S6AV56)
  5-methyltetrahydropteroyltri-L-glutamate + L-homocysteine = tetrahydropteroyltri-L-glutamate + L-methionine [RHEA:21196]

Sub-pathway: L-methionine from L-homocysteine (MetH route)
Step 1 of 1: methionine synthase (EC 2.1.1.13). Genes: metH (PCA10_36480, S6AL06)
  (6S)-5-methyl-5,6,7,8-tetrahydrofolate + L-homocysteine = (6S)-5,6,7,8-tetrahydrofolate + L-methionine [RHEA:11172]
